MapMan bin: RNA processing > pre-RNA splicing > spliceosome-associated non-snRNP factor activities > splicing factor (NSR)
Species: Chenopodium quinoa
Database: MapMan bin assignment (MapMan store resource 546)
Identifier: 16.1.4.7
Parent bin: RNA processing > pre-RNA splicing > spliceosome-associated non-snRNP factor activities

Genes assigned to this bin (3):
- aur62006050-ra
- aur62013543-ra
- aur62035578-ra
